(R)-pantothenate biosynthesis in Actinomadura decatromicini

Class: Cofactor biosynthesis. Proteins placed by automatic annotation (unreviewed entries).

Sub-pathway: (R)-pantoate from 3-methyl-2-oxobutanoate
Step 1 of 2: 3-methyl-2-oxobutanoate hydroxymethyltransferase (EC 2.1.2.11). Genes: panB (FXF68_25205, A0A5D3FDZ1), panB (FXF68_20425, A0A5D3FIR6)
  (6R)-5,10-methylene-5,6,7,8-tetrahydrofolate + 3-methyl-2-oxobutanoate + H2O = 2-dehydropantoate + (6S)-5,6,7,8-tetrahydrofolate [RHEA:11824]
Step 2 of 2: 2-dehydropantoate 2-reductase (EC 1.1.1.169). Genes: FXF68_34855 (A0A5D3F9P0), FXF68_02700 (A0A5D3FZH6)
  (R)-pantoate + NADP(+) = 2-dehydropantoate + NADPH + H(+) [RHEA:16233]

Sub-pathway: beta-alanine from L-aspartate
Step 1 of 1: aspartate 1-decarboxylase (EC 4.1.1.11). Genes: panD (FXF68_37975, A0A5D3F6T8), panD (FXF68_12010, A0A5D3FQT1)
  L-aspartate + H(+) = beta-alanine + CO2 [RHEA:19497]

Sub-pathway: (R)-pantothenate from (R)-pantoate and beta-alanine
Step 1 of 1: pantoate--beta-alanine ligase (AMP-forming) (EC 6.3.2.1). Genes: panC (FXF68_12005, A0A5D3FT79)
  (R)-pantoate + beta-alanine + ATP = (R)-pantothenate + AMP + diphosphate + H(+) [RHEA:10912]
